# Amino acid metabolism > degradation > branched-chain amino acid > valine > methylmalonate-semialdehyde dehydrogenase

Organism: Salvia bowleyana
Source: MapMan bin assignment (PLAZA 5.0)

Genes assigned to this bin (4):
SalBow3G2340, SalBow6G1337, SalBow6G4707, SalBow6G5919

Identifier: 4.2.7.6.2
Parent bin: Amino acid metabolism > degradation > branched-chain amino acid > valine
